Homologous recombination - Frateuria aurantia
KEGG pathway fau03440
Organism: Frateuria aurantia (Prokaryotes > Bacteria > other Gammaproteobacteria > Frateuria)
The steps and any description are KEGG's general ones. This genome's genes are matched to them by orthology.
Class: Genetic Information Processing > Replication and repair

Genes
Fraau_0894: single-stranded-DNA-specific exonuclease RecJ [K07462; EC 3.1.-.-]
Fraau_0959: single stranded DNA-binding protein [K03111]
Fraau_2854: single stranded DNA-binding protein [K03111]
Fraau_0003: recF protein [K03629]
Fraau_1069: DNA repair protein RecO [K03584]
Fraau_1385: recombination protein RecR [K06187]
Fraau_0746: protein RecA [K03553]
Fraau_2947: DNA polymerase I [K02335; EC 2.7.7.7]
Fraau_2877: Holliday junction DNA helicase, RuvA subunit [K03550]
Fraau_2875: Holliday junction DNA helicase, RuvB subunit [K03551; EC 5.6.2.4]
Fraau_2878: crossover junction endodeoxyribonuclease RuvC [K01159; EC 3.1.21.10]
Fraau_2788: ATP-dependent DNA helicase RecG [K03655; EC 5.6.2.4]
Fraau_1275: exodeoxyribonuclease V, beta subunit [K03582; EC 3.1.11.5]
Fraau_1276: exodeoxyribonuclease V, gamma subunit [K03583; EC 3.1.11.5]
Fraau_1274: exodeoxyribonuclease V, alpha subunit [K03581; EC 3.1.11.5]
Fraau_0708: DNA-directed DNA polymerase III PolC [K02337; EC 2.7.7.7]
Fraau_0002: DNA polymerase III, beta subunit [K02338; EC 2.7.7.7]
Fraau_1383: DNA polymerase III, subunit gamma/tau [K02343; EC 2.7.7.7]
Fraau_1561: DNA polymerase III, delta subunit [K02340; EC 2.7.7.7]
Fraau_1403: DNA polymerase III, delta'' subunit [K02341; EC 2.7.7.7]
Fraau_1427: exonuclease, DNA polymerase III, epsilon subunit family [K02342; EC 2.7.7.7]
Fraau_2497: DNA polymerase III, epsilon subunit [K02342; EC 2.7.7.7]
Fraau_2413: DNA polymerase III, chi subunit [K02339; EC 2.7.7.7]
Fraau_0783: primosomal protein N'' [K04066; EC 5.6.2.4]
